Organism: Brassica rapa
Source: MapMan bin assignment (PLAZA 5.0)

Genes assigned to this bin (1):
- BraA05t22395Z

MapMan bin: Protein homeostasis > ubiquitin-proteasome system > ubiquitin-fold protein conjugation > Cullin-based ubiquitylation complexes > CUL4-DDB1 E3 ubiquitin ligase complexes > COP10-DET1 module > E2 conjugating enzyme variant component COP10
Identifier: 19.2.2.8.3.3.1
Parent bin: Protein homeostasis > ubiquitin-proteasome system > ubiquitin-fold protein conjugation > Cullin-based ubiquitylation complexes > CUL4-DDB1 E3 ubiquitin ligase complexes > COP10-DET1 module
